A KEGG organism pathway
Organism: Brevibacillus sedimenti (Prokaryotes > Bacteria > Bacilli > Brevibacillus)
Genes are placed on KEGG's reference pathway by orthology. The organism may not use every step.
Only part of this genome's gene assignments is listed here.

Reaction sequence 1 (genes listed for only part of it):
Step 1: Palmitoyl-CoA => trans-Hexadec-2-enoyl-CoA. Reaction R01279.
Step 2: trans-Hexadec-2-enoyl-CoA <=> (S)-3-Hydroxyhexadecanoyl-CoA. (S)-3-Hydroxyhexadecanoyl-CoA <=> trans-Hexadec-2-enoyl-CoA + H2O (R04738, EC 4.2.1.17). Catalysed by enoyl-CoA hydratase: IRT44_10940.
Step 3: (S)-3-Hydroxyhexadecanoyl-CoA <=> 3-Oxopalmitoyl-CoA. (S)-3-Hydroxyhexadecanoyl-CoA + NAD+ <=> 3-Oxopalmitoyl-CoA + NADH + H+ (R04737, EC 1.1.1.35). Catalysed by 3-hydroxyacyl-CoA dehydrogenase: IRT44_02510.
Step 4: 3-Oxopalmitoyl-CoA <=> Tetradecanoyl-CoA + Acetyl-CoA. Tetradecanoyl-CoA + Acetyl-CoA <=> CoA + 3-Oxopalmitoyl-CoA (R03991, EC 2.3.1.16). Catalysed by acetyl-CoA acyltransferase: IRT44_02505.
Step 5: Tetradecanoyl-CoA => trans-Tetradec-2-enoyl-CoA. Reaction R03990.
Step 6: trans-Tetradec-2-enoyl-CoA <=> (S)-3-Hydroxytetradecanoyl-CoA. (S)-3-Hydroxytetradecanoyl-CoA <=> trans-Tetradec-2-enoyl-CoA + H2O (R04740, EC 4.2.1.17). Catalysed by enoyl-CoA hydratase: IRT44_10940.
Step 7: (S)-3-Hydroxytetradecanoyl-CoA <=> 3-Oxotetradecanoyl-CoA. (S)-3-Hydroxytetradecanoyl-CoA + NAD+ <=> 3-Oxotetradecanoyl-CoA + NADH (R04739, EC 1.1.1.35). Catalysed by 3-hydroxyacyl-CoA dehydrogenase: IRT44_02510.
Step 8: 3-Oxotetradecanoyl-CoA <=> Lauroyl-CoA + Acetyl-CoA. Lauroyl-CoA + Acetyl-CoA <=> CoA + 3-Oxotetradecanoyl-CoA (R03858, EC 2.3.1.16). Catalysed by acetyl-CoA acyltransferase: IRT44_02505.
Step 9: Lauroyl-CoA => 2-trans-Dodecenoyl-CoA. Reaction R03857.
Step 10: 2-trans-Dodecenoyl-CoA <=> (S)-3-Hydroxydodecanoyl-CoA. (S)-3-Hydroxydodecanoyl-CoA <=> 2-trans-Dodecenoyl-CoA + H2O (R04170, EC 4.2.1.17). Catalysed by enoyl-CoA hydratase: IRT44_10940.
Step 11: (S)-3-Hydroxydodecanoyl-CoA <=> 3-Oxododecanoyl-CoA. (S)-3-Hydroxydodecanoyl-CoA + NAD+ <=> 3-Oxododecanoyl-CoA + NADH + H+ (R04741, EC 1.1.1.35). Catalysed by 3-hydroxyacyl-CoA dehydrogenase: IRT44_02510.
Step 12: 3-Oxododecanoyl-CoA <=> Decanoyl-CoA + Acetyl-CoA. Decanoyl-CoA + Acetyl-CoA <=> CoA + 3-Oxododecanoyl-CoA (R04742, EC 2.3.1.16). Catalysed by acetyl-CoA acyltransferase: IRT44_02505.
Step 13: Decanoyl-CoA => trans-Dec-2-enoyl-CoA. Reaction R04754.
Step 14: trans-Dec-2-enoyl-CoA <=> (S)-Hydroxydecanoyl-CoA. (S)-Hydroxydecanoyl-CoA <=> trans-Dec-2-enoyl-CoA + H2O (R04744, EC 4.2.1.17). Catalysed by enoyl-CoA hydratase: IRT44_10940.
Step 15: (S)-Hydroxydecanoyl-CoA <=> 3-Oxodecanoyl-CoA. (S)-Hydroxydecanoyl-CoA + NAD+ <=> 3-Oxodecanoyl-CoA + NADH + H+ (R04743, EC 1.1.1.35). Catalysed by 3-hydroxyacyl-CoA dehydrogenase: IRT44_02510.
Step 16: 3-Oxodecanoyl-CoA <=> Octanoyl-CoA + Acetyl-CoA. Octanoyl-CoA + Acetyl-CoA <=> CoA + 3-Oxodecanoyl-CoA (R03778, EC 2.3.1.16). Catalysed by acetyl-CoA acyltransferase: IRT44_02505.
Step 17: Octanoyl-CoA => trans-Oct-2-enoyl-CoA. Reaction R03777.
Step 18: trans-Oct-2-enoyl-CoA <=> (S)-3-Hydroxyoctanoyl-CoA. (S)-3-Hydroxyoctanoyl-CoA <=> trans-Oct-2-enoyl-CoA + H2O (R04746, EC 4.2.1.17). Catalysed by enoyl-CoA hydratase: IRT44_10940.
Step 19: (S)-3-Hydroxyoctanoyl-CoA <=> 3-Oxooctanoyl-CoA. (S)-3-Hydroxyoctanoyl-CoA + NAD+ <=> 3-Oxooctanoyl-CoA + NADH + H+ (R04745, EC 1.1.1.35). Catalysed by 3-hydroxyacyl-CoA dehydrogenase: IRT44_02510.
Step 20: 3-Oxooctanoyl-CoA <=> Hexanoyl-CoA + Acetyl-CoA. Hexanoyl-CoA + Acetyl-CoA <=> CoA + 3-Oxooctanoyl-CoA (R04747, EC 2.3.1.16). Catalysed by acetyl-CoA acyltransferase: IRT44_02505.
Step 21: Hexanoyl-CoA => trans-Hex-2-enoyl-CoA. Hexanoyl-CoA + FAD <=> trans-Hex-2-enoyl-CoA + FADH2 (R04751, EC 1.3.8.1). Catalysed by butyryl-CoA dehydrogenase: IRT44_04325.
Step 22: trans-Hex-2-enoyl-CoA <=> (S)-Hydroxyhexanoyl-CoA. Reaction R04749.
Step 23: (S)-Hydroxyhexanoyl-CoA <=> 3-Oxohexanoyl-CoA. (S)-Hydroxyhexanoyl-CoA + NAD+ <=> 3-Oxohexanoyl-CoA + NADH + H+ (R04748, EC 1.1.1.35). Catalysed by 3-hydroxyacyl-CoA dehydrogenase: IRT44_02510.
Step 24: 3-Oxohexanoyl-CoA <=> Butanoyl-CoA + Acetyl-CoA. Acetyl-CoA + Butanoyl-CoA <=> CoA + 3-Oxohexanoyl-CoA (R01177, EC 2.3.1.16, 2.3.1.9). Catalysed by acetyl-CoA C-acetyltransferase: IRT44_04125, IRT44_04340, IRT44_10920; acetyl-CoA acyltransferase: IRT44_02505.
Step 25: Butanoyl-CoA => Crotonoyl-CoA. Butanoyl-CoA + FAD <=> FADH2 + Crotonoyl-CoA (R01175, EC 1.3.8.1). Catalysed by butyryl-CoA dehydrogenase: IRT44_04325.
Step 26: Crotonoyl-CoA <=> (S)-3-Hydroxybutanoyl-CoA. (S)-3-Hydroxybutanoyl-CoA <=> Crotonoyl-CoA + H2O (R03026, EC 4.2.1.17). Catalysed by enoyl-CoA hydratase: IRT44_10940.
Step 27: (S)-3-Hydroxybutanoyl-CoA <=> Acetoacetyl-CoA. (S)-3-Hydroxybutanoyl-CoA + NAD+ <=> Acetoacetyl-CoA + NADH + H+ (R01975, EC 1.1.1.35). Catalysed by 3-hydroxyacyl-CoA dehydrogenase: IRT44_02510.
Step 28: Acetoacetyl-CoA <=> Acetyl-CoA. 2 Acetyl-CoA <=> CoA + Acetoacetyl-CoA (R00238, EC 2.3.1.16, 2.3.1.9). Catalysed by acetyl-CoA C-acetyltransferase: IRT44_04125, IRT44_04340, IRT44_10920; acetyl-CoA acyltransferase: IRT44_02505.

Further reactions:
* Hexadecanoic acid <=> Palmitoyl-CoA. ATP + Hexadecanoic acid + CoA <=> AMP + Palmitoyl-CoA + Diphosphate (R01280, EC 6.2.1.3). Catalysed by long-chain-fatty-acid---CoA ligase: IRT44_10930.
* Acyl-carrier protein + Long-chain fatty acid <=> Long-chain acyl-[acyl-carrier protein]. ATP + Long-chain fatty acid + Acyl-carrier protein <=> AMP + Diphosphate + Long-chain acyl-[acyl-carrier protein] (R01406, EC 6.2.1.20). Catalysed by acyl-[acyl-carrier-protein]-phospholipid O-acyltransferase / long-chain-fatty-acid--[acyl-carrier-protein] ligase: IRT44_04820.
* Primary alcohol <=> Aldehyde. Primary alcohol + NAD+ <=> Aldehyde + NADH + H+ (R00623, EC 1.1.1.1). Catalysed by alcohol dehydrogenase, propanol-preferring: adhP (IRT44_02780).

This pathway is Fatty acid degradation - Brevibacillus sedimenti.
KEGG pathway ased00071
Class: Metabolism > Lipid metabolism

Modules complete in this genome:
* beta-Oxidation, acyl-CoA synthesis (M00086)
